# Thiamine metabolism - Alicycliphilus denitrificans BC
KEGG pathway adn00730
Organism: Alicycliphilus denitrificans BC (Prokaryotes > Bacteria > Betaproteobacteria > Alicycliphilus)
Genes are placed on KEGG's reference pathway by orthology. The organism may not use every step.
Class: Metabolism > Metabolism of cofactors and vitamins

Thiamine biosynthesis, prokaryotes, AIR (+ DXP/glycine) => TMP/TPP (module M00895, partly present):
1. Sulfur-carrier protein => Adenylyl-[sulfur-carrier protein]. Reaction R07459. No gene is listed for this step.
2. Adenylyl-[sulfur-carrier protein] => Thiocarboxy-[sulfur-carrier protein]. Reaction R07461. No gene is listed for this step.
3. New starting compound: Glycine => Iminoglycine. Glycine + Oxygen <=> Iminoglycine + Hydrogen peroxide (R07463, EC 1.4.3.19). Catalysed by glycine oxidase: Alide_1785.
4. 1-Deoxy-D-xylulose 5-phosphate + Iminoglycine + Thiocarboxy-[sulfur-carrier protein] => 2-[(2R,5Z)-2-Carboxy-4-methylthiazol-5(2H)-ylidene]ethyl phosphate. 1-Deoxy-D-xylulose 5-phosphate + Iminoglycine + Thiocarboxy-[sulfur-carrier protein] <=> 2-[(2R,5Z)-2-Carboxy-4-methylthiazol-5(2H)-ylidene]ethyl phosphate + Sulfur-carrier protein + 2 H2O (R10247, EC 2.8.1.10). Catalysed by thiazole synthase: Alide_1783.
5. 2-[(2R,5Z)-2-Carboxy-4-methylthiazol-5(2H)-ylidene]ethyl phosphate => 2-(2-Carboxy-4-methylthiazol-5-yl)ethyl phosphate. Reaction R09977. No gene is listed for this step.
6. New starting compound: Aminoimidazole ribotide => 4-Amino-2-methyl-5-(phosphooxymethyl)pyrimidine. Aminoimidazole ribotide + S-Adenosyl-L-methionine <=> 4-Amino-2-methyl-5-(phosphooxymethyl)pyrimidine + 5'-Deoxyadenosine + L-Methionine + Formate + CO (R03472, EC 4.1.99.17). Catalysed by phosphomethylpyrimidine synthase: Alide_3691.
7. 4-Amino-2-methyl-5-(phosphooxymethyl)pyrimidine => 4-Amino-5-hydroxymethyl-2-methylpyrimidine diphosphate. ATP + 4-Amino-2-methyl-5-(phosphooxymethyl)pyrimidine <=> ADP + 4-Amino-5-hydroxymethyl-2-methylpyrimidine diphosphate (R04509, EC 2.7.4.7). Catalysed by hydroxymethylpyrimidine/phosphomethylpyrimidine kinase: Alide_1786, Alide_3635.
8. 4-Amino-5-hydroxymethyl-2-methylpyrimidine diphosphate + 2-(2-Carboxy-4-methylthiazol-5-yl)ethyl phosphate => Thiamin monophosphate. 4-Amino-5-hydroxymethyl-2-methylpyrimidine diphosphate + 2-(2-Carboxy-4-methylthiazol-5-yl)ethyl phosphate <=> Thiamin monophosphate + Diphosphate + CO2 (R10712, EC 2.5.1.3). Catalysed by thiamine-phosphate pyrophosphorylase: Alide_1782.
9. Thiamin monophosphate => Thiamin diphosphate. ATP + Thiamin monophosphate <=> ADP + Thiamin diphosphate (R00617, EC 2.7.4.16). Catalysed by thiamine-monophosphate kinase: Alide_4061.

Thiamine salvage pathway, HMP/HET => TMP (module M00899, partly present):
1. 5-(2-Hydroxyethyl)-4-methylthiazole => 4-Methyl-5-(2-phosphooxyethyl)thiazole. Reaction R04448. No gene is listed for this step.
2. New starting compound: 4-Amino-5-hydroxymethyl-2-methylpyrimidine => 4-Amino-2-methyl-5-(phosphooxymethyl)pyrimidine. ATP + 4-Amino-5-hydroxymethyl-2-methylpyrimidine <=> ADP + 4-Amino-2-methyl-5-(phosphooxymethyl)pyrimidine (R03471, EC 2.7.1.49). Catalysed by hydroxymethylpyrimidine/phosphomethylpyrimidine kinase: Alide_1786, Alide_3635.
3. 4-Amino-2-methyl-5-(phosphooxymethyl)pyrimidine => 4-Amino-5-hydroxymethyl-2-methylpyrimidine diphosphate. Reaction R04509 (Alide_1786, Alide_3635), as in step 7 of module M00895.
4. 4-Amino-5-hydroxymethyl-2-methylpyrimidine diphosphate + 4-Methyl-5-(2-phosphooxyethyl)thiazole => Thiamin monophosphate. 4-Amino-5-hydroxymethyl-2-methylpyrimidine diphosphate + 4-Methyl-5-(2-phosphooxyethyl)thiazole <=> Diphosphate + Thiamin monophosphate (R03223, EC 2.5.1.3). Catalysed by thiamine-phosphate pyrophosphorylase: Alide_1782.

Further reactions:
  Thiamin monophosphate => Thiamine. Thiamin monophosphate + H2O <=> Thiamine + Orthophosphate (R02135, EC 3.1.3.100). Catalysed by ribosome biogenesis GTPase / thiamine phosphate phosphatase: Alide_1211.
  Thiamin diphosphate => Thiamin monophosphate. Thiamin diphosphate + H2O <=> Thiamin monophosphate + Orthophosphate (R00615, EC 3.6.1.-). Catalysed by ribosome biogenesis GTPase / thiamine phosphate phosphatase: Alide_1211.
  Thiamin diphosphate => Thiamin triphosphate. Thiamin diphosphate + ADP <=> Thiamin triphosphate + AMP (R11319, EC 2.7.4.3). Catalysed by adenylate kinase: Alide_2630.
  D-Glyceraldehyde 3-phosphate + Pyruvate => 1-Deoxy-D-xylulose 5-phosphate. Pyruvate + D-Glyceraldehyde 3-phosphate <=> 1-Deoxy-D-xylulose 5-phosphate + CO2 (R05636, EC 2.2.1.7). Catalysed by 1-deoxy-D-xylulose-5-phosphate synthase: Alide_1116.
  [Enzyme]-cysteine + L-Cysteine => [Enzyme]-S-sulfanylcysteine. [Enzyme]-cysteine + L-Cysteine <=> [Enzyme]-S-sulfanylcysteine + L-Alanine (R07460, EC 2.8.1.7). Catalysed by cysteine desulfurase: Alide_2208.
